Folate Metabolism in Streptomyces purpureus KA281
Subsystem of EMBL GEMs Streptomyces purpureus KA281, a genome-scale metabolic model of Streptomyces purpureus KA281. It holds 13 reactions and 13 genes.
The model file names no subsystems; reactions are grouped by the subsystem or pathway that their identifiers have in BiGG, VMH, KEGG or MetaCyc, so a group may be only a fragment of its pathway.

reaction | equation | compartment | EC | gene rule | PMID
Glycolaldehyde dehydrogenase | Glycolaldehyde + H2O + NAD+ => Glycolate + 2 H+ + NADH | cytosol | 1.2.1.21 | WP_019888393.1 or WP_019888970.1 | -
2-amino-4-hydroxy-6-hydroxymethyldihydropteridine diphosphokinase | ATP + 2 Amino 4 hydroxy 6 hydroxymethyl 7 8 dihydropteridine => AMP + H+ + 2 Amino 4 hydroxy 6 hydroxymethyl 7 8 dihydropteridine diphosphate | cytosol | - | WP_019888421.1 | -
Dihydropteroate synthase | 4-Aminobenzoate + 2 Amino 4 hydroxy 6 hydroxymethyl 7 8 dihydropteridine diphosphate => Dihydropteroate + Diphosphate | cytosol | 2.5.1.15 | WP_019889207.1 or WP_078513368.1 | -
Methylenetetrahydrofolate dehydrogenase (NADP) | 5,10-Methylenetetrahydrofolate + NADP+ <=> 5,10-Methenyltetrahydrofolate + NADPH | cytosol | 1.5.1.5 | WP_019888887.1 or WP_019891401.1 | -
Methenyltetrahydrofolate cyclohydrolase | H2O + 5,10-Methenyltetrahydrofolate <=> 10-Formyltetrahydrofolate + H+ | cytosol | 3.5.4.9 | WP_019888887.1 or WP_019891401.1 | -
Formyltetrahydrofolate deformylase | 10-Formyltetrahydrofolate + H2O => Formate + H+ + 5,6,7,8-Tetrahydrofolate | cytosol | 3.5.1.10 | WP_019887231.1 | -
Tetrahydrofolate aminomethyltransferase | H2O + 5,10-Methenyltetrahydrofolate => 5-Formyltetrahydrofolate + H+ | cytosol | 2.1.2.10 | WP_019889498.1 | -
Aminomethyltransferase | 5-Formyltetrahydrofolate + H+ => H2O + 5,10-Methenyltetrahydrofolate | cytosol | 2.1.2.10 | WP_019889630.1 or WP_078513216.1 | -
5 formethyltetrahydrofolate cyclo ligase | 5-Formyltetrahydrofolate + ATP => ADP + 5,10-Methenyltetrahydrofolate + Phosphate | cytosol | 6.3.3.2 | WP_028797637.1 | -
Methylenetetrahydrofolate dehydrogenase  NAD | 5,10-Methylenetetrahydrofolate + NAD+ => 5,10-Methenyltetrahydrofolate + NADH | cytosol | 1.5.1.15 | WP_019888887.1 or WP_019891401.1 | -
5,10-methylenetetrahydrofolate reductase (NADH) | 2 H+ + 5,10-Methylenetetrahydrofolate + NADH => 5-Methyltetrahydrofolate + NAD+ | cytosol | 1.5.1.20 | WP_040875115.1 | -
5,10-methylenetetrahydrofolate reductase (NADH) | H+ + 5,10-Methylenetetrahydrofolate + NADH => 5-Methyltetrahydrofolate + NAD+ | cytosol | 1.5.1.20 | WP_040875115.1 | -
5 10 methylenetetrahydrofolatereductase  NADPH | 2 H+ + 5,10-Methylenetetrahydrofolate + NADPH => 5-Methyltetrahydrofolate + NADP+ | cytosol | 1.5.1.20 | WP_040875115.1 | -

Genes: WP_019889207.1, WP_078513368.1, WP_019889630.1, WP_078513216.1, WP_028797637.1, WP_019887231.1, WP_019888393.1, WP_019888970.1, WP_019888421.1, WP_019888887.1, WP_019891401.1, WP_040875115.1, WP_019889498.1